Vesicle trafficking > post-Golgi trafficking > vesicle tethering > TRAPP-III-complex-specific components > component TRAPPC12
Spirodela polyrhiza, MapMan bin assignment (PLAZA 5.0)

Identifier: 22.3.4.7.3
Parent bin: Vesicle trafficking > post-Golgi trafficking > vesicle tethering > TRAPP-III-complex-specific components

Genes assigned to this bin (1):
- Spipo4G0013200
